MapMan bin: Protein degradation > peptidase families > cysteine-type peptidase activities > PPPDE-type peptidase
Species: Ostreococcus lucimarinus
Database: MapMan bin assignment (Mercator4 X4, Ensembl Plants 39)
Identifier: 19.5.1.10
Parent bin: Protein degradation > peptidase families > cysteine-type peptidase activities

Genes assigned to this bin (2):
- OSTLU_6946 (hypothetical protein)
- OSTLU_7793 (predicted protein)
